DNA replication in Fistulina hepatica ATCC 64428

Class: Genetic information processing. Proteins placed by automatic annotation (unreviewed entries).

Member: ribonucleoside-diphosphate reductase (EC 1.17.4.1). Genes: FISHEDRAFT_60145 (A0A0D7A8N1)
  a 2'-deoxyribonucleoside 5'-diphosphate + [thioredoxin]-disulfide + H2O = a ribonucleoside 5'-diphosphate + [thioredoxin]-dithiol [RHEA:23252]
